DNA replication - Microbacterium azadirachtae
KEGG pathway maza03030
Organism: Microbacterium azadirachtae (Prokaryotes > Bacteria > Actinomycetota > Microbacterium)
The steps and any description are KEGG's general ones. This genome's genes are matched to them by orthology.
Class: Genetic Information Processing > Replication and repair

Genes
* NFX31_05455: 3'-5' exonuclease [K02342; EC 2.7.7.7]
* NFX31_08250: exonuclease domain-containing protein [K02342; EC 2.7.7.7]
* dnaE (NFX31_06900): DNA polymerase III subunit alpha [K02337; EC 2.7.7.7]
* NFX31_13015: DNA polymerase III subunit gamma and tau [K02343; EC 2.7.7.7]
* NFX31_12805: DNA polymerase III subunit delta' [K02341; EC 2.7.7.7]
* NFX31_07475: DNA polymerase III subunit delta [K02340; EC 2.7.7.7]
* dnaN (NFX31_00010): DNA polymerase III subunit beta [K02338; EC 2.7.7.7]
* dnaB (NFX31_17215): replicative DNA helicase [K02314; EC 5.6.2.3]
* dnaG (NFX31_08015): DNA primase [K02316; EC 2.7.7.101]
* NFX31_09570: single-stranded DNA-binding protein [K03111]
* NFX31_17250: single-stranded DNA-binding protein [K03111]
* NFX31_01120: ribonuclease HI [K03469; EC 3.1.26.4]
* NFX31_07885: ribonuclease HII [K03470; EC 3.1.26.4]
* polA (NFX31_08615): DNA polymerase I [K02335; EC 2.7.7.7]
* ligA (NFX31_09715): NAD-dependent DNA ligase LigA [K01972; EC 6.5.1.2]
